C5-Branched dibasic acid metabolism - Pseudomonas agarici
KEGG pathway pagb00660
Organism: Pseudomonas agarici (Prokaryotes > Bacteria > other Gammaproteobacteria > Pseudomonas)
Projected from a reference pathway through KEGG orthologs, so not all of it need apply to this organism.
Only part of this genome's gene assignments is listed here.
Class: Metabolism > Carbohydrate metabolism

[Reactions]
* Pyruvate => (S)-2-Acetolactate. (S)-2-Acetolactate + CO2 <=> 2 Pyruvate (R00226, EC 2.2.1.6). Catalysed by acetolactate synthase I/III small subunit: ilvH (AWM79_18205).
* Itaconate <=> Itaconyl-CoA. ATP + Itaconate + CoA <=> ADP + Orthophosphate + Itaconyl-CoA (R02404, EC 6.2.1.5). Catalysed by succinyl-CoA synthetase beta subunit: sucC (AWM79_17880).
* (3S)-Citramalyl-CoA <=> Pyruvate. (3S)-Citramalyl-CoA <=> Acetyl-CoA + Pyruvate (R00237, EC 4.1.3.25). Catalysed by (S)-citramalyl-CoA lyase: AWM79_05050.
